EMBL GEMs Zymobacter palmae DSM 10491: Vitamins and Cofactor Biosynthesis
Organism: Zymobacter palmae DSM 10491
4 reactions and 2 genes.
The model file names no subsystems; reactions are grouped by the subsystem or pathway that their identifiers have in BiGG, VMH, KEGG or MetaCyc, so a group may be only a fragment of its pathway.

- 4-Amino-5-hydroxymethyl-2-methylpyrimidine + CTP => 4-Amino-2-methyl-5-phosphomethylpyrimidine + CDP + H+ in the cytosol. Hydroxymethylpyrimidine kinase (CTP), encoded by WP_084261795.1.
- 4-Amino-5-hydroxymethyl-2-methylpyrimidine + UTP => 4-Amino-2-methyl-5-phosphomethylpyrimidine + H+ + UDP in the cytosol. Hydroxymethylpyrimidine kinase (UTP), encoded by WP_084261795.1.
- 4-Amino-5-hydroxymethyl-2-methylpyrimidine + GTP => 4-Amino-2-methyl-5-phosphomethylpyrimidine + GDP + H+ in the cytosol. Hydroxymethylpyrimidine kinase (GTP), encoded by WP_084261795.1.
- D-4'-Phosphopantothenate + CTP + L-Cysteine => N-((R)-4-Phosphopantothenoyl)-L-cysteine + CDP + H+ + Phosphate in the cytosol. Phosphopantothenate-cysteine ligase (EC 6.3.2.5), encoded by WP_038277938.1.

Genes: WP_084261795.1, WP_038277938.1